EMBL GEMs Bacteroides faecichinchillae JCM 17102: Membrane bioenergetics
Organism: Bacteroides faecichinchillae JCM 17102
3 reactions and 2 genes.
The model file names no subsystems; reactions are grouped by the subsystem or pathway that their identifiers have in BiGG, VMH, KEGG or MetaCyc, so a group may be only a fragment of its pathway.

reaction | equation | compartment | EC | gene rule | PMID
FMNRy: FMN reductase  NADPH dependent | FMN + H+ + NADPH -> NADP+ + Flavin mononucleotide reduced | cytosol | - | WP_025074350.1 | -
CYTB_B3: Menauinol oxidase  72 protons | 4 H+ [cytosol] + 0.5 O2 [cytosol] + Menaquinol 7 [cytosol] -> H2O [cytosol] + 4 H+ [extracellular space] + Menaquinone 7 [cytosol] | several | - | - | -
NADH4: NADH dehydrogenase  Menaquinone 7  no proton | H+ + NADH + Menaquinone 7 -> NAD+ + Menaquinol 7 | cytosol | - | WP_025074383.1 | -

Genes: WP_025074350.1, WP_025074383.1